O-Antigen nucleotide sugar biosynthesis - Streptomyces qaidamensis
KEGG pathway stsi00541
Organism: Streptomyces qaidamensis (Prokaryotes > Bacteria > Actinomycetota > Streptomyces)
Genes are placed on KEGG's reference pathway by orthology. The organism may not use every step.
Class: Metabolism > Glycan biosynthesis and metabolism

The O-antigen is a repetitive glycan polymer with a repeat unit of two to six sugar residues, and comprises the outermost and immunogenic domain of the lipopolysaccharide (map00540). Most of the sugar residues are derived from nucleotide sugars and the genes for their biosynthesis seem to be well conserved among Gram-negative bacterial species. They include UDP-sugars synthesized from Glc-1P via UDP-Glc or from GlcNAc-1P via UDP-GlcNAc, GDP-sugars synthesized from Fru-6P via GDP-Man, and dTDP-sugars and CDP-sugars synthesized from Glc-1P via dTDP-Glc and CDP-Glc, respectively. CMP-sugars are also synthesized from UDP-GlcNAc. The O-antigen nucleotide sugar biosynthesis genes often form gene clusters with glycosyltransferase genes and other processing genes such as for translocation and polymerization.

dTDP-L-Rha biosynthesis, Glc-1P => dTDP-L-Rha (module M00793, complete in this genome):
1) D-Glucose 1-phosphate => dTDP-glucose. dTTP + D-Glucose 1-phosphate <=> Diphosphate + dTDP-glucose (R02328, EC 2.7.7.24). Catalysed by glucose-1-phosphate thymidylyltransferase: A4E84_37905.
2) dTDP-glucose => dTDP-4-oxo-6-deoxy-D-glucose. dTDP-glucose <=> dTDP-4-oxo-6-deoxy-D-glucose + H2O (R06513, EC 4.2.1.46). Catalysed by dTDP-glucose 4,6-dehydratase: A4E84_01880, A4E84_37910.
3) dTDP-4-oxo-6-deoxy-D-glucose <=> dTDP-4-dehydro-beta-L-rhamnose (R06514, EC 5.1.3.13). Catalysed by dTDP-4-dehydrorhamnose 3,5-epimerase: A4E84_37925.
4) dTDP-4-dehydro-beta-L-rhamnose => dTDP-L-rhamnose. dTDP-L-rhamnose + NADP+ <=> dTDP-4-dehydro-beta-L-rhamnose + NADPH + H+ (R02777, EC 1.1.1.133). Catalysed by dTDP-4-dehydrorhamnose reductase: A4E84_37915.

ADP-LDmanHep biosynthesis, sedoheptulose-7P => ADP-LDmanHep (module M00064, partly present):
1) Sedoheptulose 7-phosphate <=> D-glycero-beta-D-manno-Heptose 7-phosphate (R05645, EC 5.3.1.28). Catalysed by D-sedoheptulose 7-phosphate isomerase: A4E84_01845.
2) D-glycero-beta-D-manno-Heptose 7-phosphate => D-glycero-beta-D-manno-Heptose 1,7-bisphosphate. ATP + D-glycero-beta-D-manno-Heptose 7-phosphate <=> ADP + D-glycero-beta-D-manno-Heptose 1,7-bisphosphate (R05646, EC 2.7.1.167). Catalysed by D-beta-D-heptose 7-phosphate kinase / D-beta-D-heptose 1-phosphate adenosyltransferase: A4E84_01840.
3) D-glycero-beta-D-manno-Heptose 1,7-bisphosphate => D-glycero-beta-D-manno-Heptose 1-phosphate. D-glycero-beta-D-manno-Heptose 1,7-bisphosphate + H2O <=> D-glycero-beta-D-manno-Heptose 1-phosphate + Orthophosphate (R05647, EC 3.1.3.82). Catalysed by D-glycero-D-manno-heptose 1,7-bisphosphate phosphatase: A4E84_31820.
4) D-glycero-beta-D-manno-Heptose 1-phosphate => ADP-D-glycero-beta-D-manno-heptose. ATP + D-glycero-beta-D-manno-Heptose 1-phosphate <=> Diphosphate + ADP-D-glycero-beta-D-manno-heptose (R05644, EC 2.7.7.70). Catalysed by D-beta-D-heptose 7-phosphate kinase / D-beta-D-heptose 1-phosphate adenosyltransferase: A4E84_01840.
5) ADP-D-glycero-beta-D-manno-heptose => ADP-L-glycero-beta-D-manno-heptose. Reaction R05176. No gene is listed for this step.

GDP-DDmanHep biosynthesis, sedoheptulose-7P => GDP-DDmanHep (module M01028, partly present):
1) Sedoheptulose 7-phosphate <=> D-glycero-alpha-D-manno-Heptose 7-phosphate (R09769, EC 5.3.1.28). Catalysed by D-sedoheptulose 7-phosphate isomerase: A4E84_01845.
2) D-glycero-alpha-D-manno-Heptose 7-phosphate => D-glycero-alpha-D-manno-Heptose 1,7-bisphosphate. Reaction R09770. No gene is listed for this step.
3) D-glycero-alpha-D-manno-Heptose 1,7-bisphosphate => D-glycero-alpha-D-manno-Heptose 1-phosphate. D-glycero-alpha-D-manno-Heptose 1,7-bisphosphate + H2O <=> D-glycero-alpha-D-manno-Heptose 1-phosphate + Orthophosphate (R09771, EC 3.1.3.83). Catalysed by D-glycero-D-manno-heptose 1,7-bisphosphate phosphatase: A4E84_31820.
4) D-glycero-alpha-D-manno-Heptose 1-phosphate => GDP-D-glycero-alpha-D-manno-heptose. Reaction R09772. No gene is listed for this step.

Further reactions:
- UDP-glucose => UDP-glucuronate. UDP-glucose + H2O + 2 NAD+ <=> UDP-glucuronate + 2 NADH + 2 H+ (R00286, EC 1.1.1.22). Catalysed by UDPglucose 6-dehydrogenase: A4E84_16035.
- N-Acetyl-D-mannosamine 6-phosphate <=> N-Acetylneuraminate 9-phosphate. N-Acetylneuraminate 9-phosphate + Orthophosphate <=> N-Acetyl-D-mannosamine 6-phosphate + Phosphoenolpyruvate + H2O (R04435, EC 2.5.1.56). Catalysed by N-acetylneuraminate synthase: A4E84_25245.
- UDP-N-acetyl-alpha-D-glucosamine => UDP-N-acetyl-2-amino-2-deoxy-D-glucuronate. UDP-N-acetyl-alpha-D-glucosamine + 2 NAD+ + H2O <=> UDP-N-acetyl-2-amino-2-deoxy-D-glucuronate + 2 NADH + 2 H+ (R00421, EC 1.1.1.136). Catalysed by UDP-N-acetyl-D-glucosamine dehydrogenase: A4E84_04380, A4E84_24630, A4E84_30855.
- N-Acetyl-D-mannosamine => N-Acetylneuraminate. N-Acetylneuraminate + Orthophosphate <=> N-Acetyl-D-mannosamine + Phosphoenolpyruvate + H2O (R01804, EC 2.5.1.56). Catalysed by N-acetylneuraminate synthase: A4E84_25245.
- D-Mannose 1-phosphate <=> GDP-mannose. GTP + D-Mannose 1-phosphate <=> Diphosphate + GDP-mannose (R00885, EC 2.7.7.13). Catalysed by mannose-1-phosphate guanylyltransferase: A4E84_15965; mannose-1-phosphate guanylyltransferase / phosphomannomutase: A4E84_06795.
- D-Glucose 1-phosphate <=> UDP-glucose. UTP + D-Glucose 1-phosphate <=> Diphosphate + UDP-glucose (R00289, EC 2.7.7.9). Catalysed by UTP--glucose-1-phosphate uridylyltransferase: A4E84_16750.
- N-Acetyl-alpha-D-glucosamine 1-phosphate => UDP-N-acetyl-alpha-D-glucosamine. UTP + N-Acetyl-alpha-D-glucosamine 1-phosphate <=> Diphosphate + UDP-N-acetyl-alpha-D-glucosamine (R00416, EC 2.7.7.23). Catalysed by bifunctional UDP-N-acetylglucosamine pyrophosphorylase / glucosamine-1-phosphate N-acetyltransferase: glmU (A4E84_16420).

Compounds on the reference map, across all species:
UDP-glucose; UDP-N-acetyl-alpha-D-glucosamine; UDP-alpha-D-galactose; D-Fructose 6-phosphate; GDP-mannose; D-Glucose 1-phosphate; CMP-N-acetylneuraminate; UDP-glucuronate; UDP-N-acetyl-D-galactosamine; N-Acetylneuraminate; D-Mannose 6-phosphate; GDP-L-fucose; CDP-glucose; UDP-D-galacturonate; D-Mannose 1-phosphate; N-Acetyl-D-mannosamine; dTDP-4-dehydro-beta-L-rhamnose; dTDP-glucose; UDP-N-acetyl-D-mannosamine; CDP-4-dehydro-6-deoxy-D-glucose; GDP-4-dehydro-6-deoxy-D-mannose; CDP-abequose; UDP-L-iduronate; GDP-6-deoxy-D-talose; GDP-6-deoxy-D-mannose; dTDP-6-deoxy-beta-L-talose; dTDP-L-rhamnose; CDP-3,6-dideoxy-D-glucose; CDP-3,6-dideoxy-D-mannose; UDP-alpha-D-galactofuranose; dTDP-4-amino-4,6-dideoxy-D-glucose; CDP-4-dehydro-3,6-dideoxy-D-glucose; dTDP-4-amino-4,6-dideoxy-D-galactose; N-Acetyl-alpha-D-glucosamine 1-phosphate; UDP-N-acetyl-2-amino-2-deoxy-D-glucuronate; UDP-2-acetamido-4-dehydro-2,6-dideoxyglucose; UDP-2-acetamido-4-amino-2,4,6-trideoxy-alpha-D-glucose; dTDP-4-acetamido-4,6-dideoxy-D-glucose; UDP-N-acetyl-D-mannosaminouronate; dTDP-D-fucose; dTDP-4-oxo-6-deoxy-D-glucose; dTDP-3-oxo-6-deoxy-D-glucose; dTDP-3-amino-3,6-dideoxy-D-glucose; UDP-N-acetyl-D-galactosaminuronic acid; CDP-4-dehydro-3,6-dideoxy-D-glucose epimer; CDP-ascarylose; UDP-2,3-diacetamido-2,3-dideoxy-alpha-D-glucuronate; UDP-2,3-diacetamido-2,3-dideoxy-alpha-D-mannuronate; UDP-2-acetamido-2,6-dideoxy-beta-L-arabino-hexos-4-ulose; dTDP-3-amino-3,6-dideoxy-alpha-D-galactopyranose; dTDP-3-dehydro-6-deoxy-alpha-D-galactopyranose; UDP-4-amino-4,6-dideoxy-N-acetyl-beta-L-altrosamine; UDP-2,4-bis(acetamido)-2,4,6-trideoxy-beta-L-altropyranose; 2,4-Bis(acetamido)-2,4,6-trideoxy-beta-L-altropyranose; Pseudaminic acid; CMP-pseudaminic acid; dTDP-3-acetamido-3,6-dideoxy-alpha-D-galactopyranose; UDP-2-acetamido-3-amino-2,3-dideoxy-alpha-D-glucuronate; UDP-2-acetamido-2-deoxy-alpha-D-ribo-hex-3-uluronate; dTDP-4-acetamido-4,6-dideoxy-alpha-D-galactose; GDP-4-dehydro-3,6-dideoxy-alpha-D-mannose; GDP-beta-L-colitose; GDP-4-amino-4,6-dideoxy-alpha-D-mannose; GDP-4-acetamido-4,6-dideoxy-alpha-D-mannose; dTDP-alpha-D-fucofuranose; UDP-2-acetamido-2,6-dideoxy-beta-L-talose; UDP-2-acetamido-2,6-dideoxy-beta-L-lyxo-4-hexulose; UDP-N-acetyl-beta-L-fucosamine; UDP-2-acetamido-2-deoxy-alpha-D-galacturonamide; UDP-2,3-dideoxy-2-acetamido-3-acetamidino-alpha-D-mannuronic acid; UDP-2-acetamido-4-(D-alanylamino)-2,4,6-trideoxy-alpha-D-glucopyranose; UDP-2-acetamido-4-(D-alanylamino)-2,4,6-trideoxy-alpha-D-mannopyranose; 2-Acetamido-4-(D-alanylamino)-2,4,6-trideoxy-D-mannopyranose; 5-N-Acetyl-7-N-(D-alanyl)-legionaminic acid; CMP-5-N-acetyl-7-N-(D-alanyl)-legionaminic acid; UDP-2,4-diacetamido-2,4,6-trideoxy-beta-L-idose; UDP-2,4-diacetamido-2,4,6-trideoxy-beta-L-gulose; 2,4-Diacetamido-2,4,6-trideoxy-beta-L-gulose; 5,7-Diacetamido-3,5,7,9-tetradeoxy-L-glycero-D-galacto-non-2-ulosonic acid; CMP-5,7-diacetamido-3,5,7,9-tetradeoxy-L-glycero-D-galacto-non-2-ulosonic acid; dTDP-3-acetamido-3,6-dideoxy-alpha-D-glucose; UDP-2-acetamido-2,6-dideoxy-beta-L-mannose; UDP-2-acetamido-2,6-dideoxy-beta-L-glucose; UDP-2-acetamido-2,6-dideoxy-alpha-D-galactose; UDP-2-acetamido-2,6-dideoxy-alpha-D-glucose; UDP-2,6-dideoxy-2-acetamidino-beta-L-galactose; UDP-4-amino-4,6-dideoxy-N-acetyl-beta-L-idosamine; GDP-N-formyl-alpha-D-perosamine; UDP-2-acetamido-4-amino-2,4,6-trideoxy-D-galactose; UDP-2-acetamido-2-deoxy-L-altruronic acid

Modules complete in this genome:
- dTDP-L-Rha biosynthesis, Glc-1P => dTDP-L-Rha (M00793)

Related pathways:
- Amino sugar and nucleotide sugar metabolism
